LPS lipid A biosynthesis in Parvularcula dongshanensis

Class: Bacterial outer membrane biogenesis. Proteins placed by automatic annotation (unreviewed entries).

Member: glucosamine-1-phosphate N-acetyltransferase (EC 2.3.1.157); UDP-N-acetylglucosamine diphosphorylase (EC 2.7.7.23). Genes: glmU (GGQ59_000939, A0A840I0T4)
  alpha-D-glucosamine 1-phosphate + acetyl-CoA = N-acetyl-alpha-D-glucosamine 1-phosphate + CoA + H(+) [RHEA:13725]
  N-acetyl-alpha-D-glucosamine 1-phosphate + UTP + H(+) = UDP-N-acetyl-alpha-D-glucosamine + diphosphate [RHEA:13509]
Member: UDP-3-O-(3-hydroxymyristoyl)glucosamine N-acyltransferase (EC 2.3.1.191). Genes: lpxD (GGQ59_001920, A0A840I4Y8)
  a UDP-3-O-[(3R)-3-hydroxyacyl]-alpha-D-glucosamine + a (3R)-hydroxyacyl-[ACP] = a UDP-2-N,3-O-bis[(3R)-3-hydroxyacyl]-alpha-D-glucosamine + holo-[ACP] + H(+) [RHEA:53836]
